FAD biosynthesis in Caenispirillum bisanense

Class: Cofactor biosynthesis. Proteins placed by automatic annotation (unreviewed entries).

Sub-pathway: FAD from FMN
Step 1 of 1: FAD synthase (EC 2.7.7.2); riboflavin kinase (EC 2.7.1.26). Genes: SAMN05421508_105163 (A0A286GKQ2)
  FMN + ATP + H(+) = FAD + diphosphate [RHEA:17237]
  riboflavin + ATP = FMN + ADP + H(+) [RHEA:14357]
